One subsystem of EMBL GEMs Pseudomonas syringae pv tomato str DC3000, a genome-scale metabolic model of Pseudomonas syringae pv tomato str DC3000: 5 reactions and 5 genes.
The model file names no subsystems; reactions are grouped by the subsystem or pathway that their identifiers have in BiGG, VMH, KEGG or MetaCyc, so a group may be only a fragment of its pathway.

1. Adenosine 5'-phosphosulfate reductase;, EC 1.8.4.10
   Adenosine 5'-phosphosulfate + Reduced thioredoxin → AMP + 2 H+ + Sulfite + Oxidized thioredoxin  (cytosol)
   Genes: NP_792099.1

2. Sulfite reductase (NADPH2), EC 1.8.1.2
   5 H+ + 3 Nicotinamide adenine dinucleotide phosphate - reduced + Sulfite → 3 H2O + Hydrogen sulfide + 3 Nicotinamide adenine dinucleotide phosphate  (cytosol)
   Genes: NP_792536.1 and NP_794320.1

3. FMNH2 dependent monooxygenase
   Reduced FMN + O2 + Taurine → Aminoacetaldehyde + FMN + H+ + H2O + Sulfite  (cytosol)
   Genes: NP_793246.1

4. Aminoacetaldehyde oxidation
   Aminoacetaldehyde + H2O + Nicotinamide adenine dinucleotide → Glycine + 2 H+ + Nicotinamide adenine dinucleotide - reduced  (cytosol)
   Genes: NP_793791.1

5. Metanesulfonate reductase  NADPH2, EC 1.8.2.2
   3 H2O + 3 Nicotinamide adenine dinucleotide phosphate + Methanethiol ⇌ 4 H+ + Methanesulfonate + 3 Nicotinamide adenine dinucleotide phosphate - reduced  (cytosol)

Subsystem: Sulfur metabolism